Alanine and Aspartate Metabolism in Robiginitomaculum antarcticum DSM 21748
Subsystem of EMBL GEMs Robiginitomaculum antarcticum DSM 21748, a genome-scale metabolic model of Robiginitomaculum antarcticum DSM 21748. It holds 7 reactions and 8 genes.
The model file names no subsystems; reactions are grouped by the subsystem or pathway that their identifiers have in BiGG, VMH, KEGG or MetaCyc, so a group may be only a fragment of its pathway.

- L-Alanine <=> D-Alanine in the cytosol. Alanine racemase (EC 5.1.1.1), encoded by WP_017930272.1.
- D-Alanine + FAD + H2O => FADH2 + Ammonium + Pyruvate in the cytosol. D-Amino acid dehydrogenase (EC 1.4.99.1), encoded by WP_017931603.1.
- 2-Oxoglutarate + L-Alanine <=> L-Glutamate + Pyruvate in the cytosol. L-alanine transaminase (EC 2.6.1.2), encoded by WP_017930424.1.
- 2-Oxoglutarate + L-Aspartate <=> L-Glutamate + Oxaloacetate in the cytosol. Aspartate transaminase (EC 2.6.1.1), encoded by WP_017930942.1 or WP_017931643.1.
- L-Asparagine + H2O => L-Aspartate + Ammonium in the cytosol. L-asparaginase (EC 3.5.1.38), encoded by WP_017930919.1 or WP_017931579.1.
- L-Aspartate + H2O + O2 => Hydrogen peroxide + Ammonium + Oxaloacetate in the cytosol. L-aspartate oxidase (EC 1.4.3.2), encoded by WP_017932475.1.
- L-Asparagine + H2O => L-Aspartate + Ammonium in the periplasm. L-asparaginase (EC 3.5.1.38), encoded by WP_017930919.1.

Genes: WP_017930272.1, WP_017930424.1, WP_017930919.1, WP_017931579.1, WP_017932475.1, WP_017930942.1, WP_017931643.1, WP_017931603.1